Urea degradation in Microbotryum intermedium

Class: Nitrogen metabolism. Proteins placed by automatic annotation (unreviewed entries).

Sub-pathway: CO(2) and NH(3) from urea (urease route)
Step 1 of 1: urease (EC 3.5.1.5). Genes: BQ2448_7715 (A0A238FUE0)
  urea + 2 H2O + H(+) = hydrogencarbonate + 2 NH4(+) [RHEA:20557]
